Organism: Streptomyces radiopugnans. Proteins placed by automatic annotation (unreviewed entries).

Other members. Genes: SAMN05216481_10299 (A0A1H9B0B3)

Pathway: UDP-alpha-D-xylose biosynthesis (nucleotide-sugar biosynthesis) in Streptomyces radiopugnans.
